Pathway: Toll-like receptor signaling pathway - Hermetia illucens (black soldier fly)
KEGG pathway his04620
Organism: Hermetia illucens (black soldier fly) (Eukaryotes > Animals > Insects > Diptera)
Derived from the reference map by orthology, which does not show that the pathway is active here.
Class: Organismal Systems > Immune system

Interactions and regulation (reference wiring, genes placed by orthology):
Key: -> activation, -| inhibition, => induced expression, =| repressed expression, --- binding, -+- dissociation, ..> indirect effect, -/- lost interaction, ... state change.
Mtl/RhoL/Rac1 -> Pi3K92E
Pi3K92E -> Akt (indirect effect)
pll -> Traf6
Traf6 -> Tak1
Tak1 -> lic; Mkk4/119653405 [MAP2K7] (phosphorylation)
Mkk4/119653405 [MAP2K7] phosphorylates bsk
bsk phosphorylates Jra
lic phosphorylates 119651179 [P38]
119651179 [P38] -> Jra
Traf6 -> Tak1
Dsor1 phosphorylates 119651744 [ERK]
119651744 [ERK] -> Jra

Genes:
119654852: procathepsin L-like [K01371; EC 3.4.22.38]
119655276: procathepsin L-like [K01371; EC 3.4.22.38]
119655781: procathepsin L-like isoform X1 [K01371; EC 3.4.22.38]
Mtl (119657161): ras-related C3 botulinum toxin substrate 1 [K04392]
RhoL (119658783): ras-like GTP-binding protein RhoL isoform X1 [K04392]
Rac1 (119660837): ras-related protein Rac1 [K04392]
Pi3K92E (119659423): phosphatidylinositol 4,5-bisphosphate 3-kinase catalytic subunit delta isoform [K00922; EC 2.7.1.153]
Akt (119659227): RAC serine/threonine-protein kinase [K04456; EC 2.7.11.1]
119651050: toll-interacting protein-like [K05402]
pll (119659231): serine/threonine-protein kinase pelle [K04730; EC 2.7.11.1]
Traf6 (119654244): TNF receptor-associated factor 6 [K03175; EC 2.3.2.27]
Tak1 (119657657): mitogen-activated protein kinase kinase kinase 7 [K04427; EC 2.7.11.25]
cact (119647312): NF-kappa-B inhibitor cactus [K04734]
Dsor1 (119654220): dual specificity mitogen-activated protein kinase kinase dSOR1 isoform X1 [K04368; EC 2.7.12.2]
119651744: mitogen-activated protein kinase ERK-A isoform X1 [K04371; EC 2.7.11.24]
lic (119657587): dual specificity mitogen-activated protein kinase kinase 3 [K04432; EC 2.7.12.2]
Mkk4 (119659342): dual specificity mitogen-activated protein kinase kinase 2 [K04430; EC 2.7.12.2]
119653405: dual specificity mitogen-activated protein kinase kinase hemipterous-like [K04431; EC 2.7.12.2]
119651179: mitogen-activated protein kinase p38b-like isoform X1 [K04441; EC 2.7.11.24]
bsk (119647241): stress-activated protein kinase JNK isoform X1 [K04440; EC 2.7.11.24]
Jra (119646883): transcription factor AP-1 isoform X1 [K04448]
IKKepsilon (119650979): serine/threonine-protein kinase TBK1 [K05410; EC 2.7.11.10]
